Pathway: Viral life cycle - HIV-1 - Azotobacter chroococcum
KEGG pathway acx03250
Organism: Azotobacter chroococcum (Prokaryotes > Bacteria > other Gammaproteobacteria > Azotobacter)
Derived from the reference map by orthology, which does not show that the pathway is active here.
Class: Genetic Information Processing > Information processing in viruses

Genes:
Achr_14970: Cyclophilin type peptidyl-prolyl cis-trans isomerase/CLD [K03767; EC 5.2.1.8]
